# Lipoic acid metabolism - Sedimentisphaera salicampi
KEGG pathway pbp00785
Organism: Sedimentisphaera salicampi (Prokaryotes > Bacteria > Planctomycetota > Sedimentisphaera)
Genes are placed on KEGG's reference pathway by orthology. The organism may not use every step.
Class: Metabolism > Metabolism of cofactors and vitamins

Lipoic acid biosynthesis, plants and bacteria, octanoyl-ACP => dihydrolipoyl-E2/H (module M00881, complete in this genome)
(1) Octanoyl-[acp] => [Lipoyl-carrier protein E2]-N6-octanoyl-L-lysine. Octanoyl-[acp] + Lipoyl-carrier protein E2 <=> [Lipoyl-carrier protein E2]-N6-octanoyl-L-lysine + Acyl-carrier protein (R12427, EC 2.3.1.181). Catalysed by lipoyl(octanoyl) transferase: lipB (STSP1_00344).
(2) [Lipoyl-carrier protein E2]-N6-octanoyl-L-lysine => Enzyme N6-(dihydrolipoyl)lysine. [Lipoyl-carrier protein E2]-N6-octanoyl-L-lysine + [Fe-S] cluster scaffold protein carrying a [4Fe-4S]2+ cluster + 2 S-Adenosyl-L-methionine + 2 Reduced [2Fe-2S] ferredoxin + 8 H+ <=> Enzyme N6-(dihydrolipoyl)lysine + [Fe-S] cluster scaffold protein + 2 Hydrogen sulfide + 4 Fe2+ + 2 L-Methionine + 2 5'-Deoxyadenosine + 2 Oxidized [2Fe-2S] ferredoxin (R12423, EC 2.8.1.8). Catalysed by lipoyl synthase: lipA (STSP1_00345).
(3) From the substrate of step 1: Octanoyl-[acp] => [Glycine cleavage system H]-N6-octanoyl-L-lysine. Octanoyl-[acp] + Glycine cleavage system H <=> [Glycine cleavage system H]-N6-octanoyl-L-lysine + Acyl-carrier protein (R12428, EC 2.3.1.181). Catalysed by lipoyl(octanoyl) transferase: lipB.
(4) [Glycine cleavage system H]-N6-octanoyl-L-lysine => Dihydrolipoylprotein. [Glycine cleavage system H]-N6-octanoyl-L-lysine + [Fe-S] cluster scaffold protein carrying a [4Fe-4S]2+ cluster + 2 S-Adenosyl-L-methionine + 2 Reduced [2Fe-2S] ferredoxin + 8 H+ <=> Dihydrolipoylprotein + [Fe-S] cluster scaffold protein + 2 Hydrogen sulfide + 4 Fe2+ + 2 L-Methionine + 2 5'-Deoxyadenosine + 2 Oxidized [2Fe-2S] ferredoxin (R12424, EC 2.8.1.8). Catalysed by lipoyl synthase: lipA.

Glycine cleavage system (module M00621, partly present)
(1) Glycine + Lipoylprotein => [Protein]-S8-aminomethyldihydrolipoyllysine + CO2. Reaction R03425. No gene is listed for this step.
(2) [Protein]-S8-aminomethyldihydrolipoyllysine + Tetrahydrofolate <=> Dihydrolipoylprotein + 5,10-Methylenetetrahydrofolate + Ammonia (R04125, EC 2.1.2.10). Catalysed by glycine cleavage system T protein (aminomethyltransferase): gcvT (STSP1_02298).
(3) Dihydrolipoylprotein <=> Lipoylprotein. Dihydrolipoylprotein + NAD+ <=> Lipoylprotein + NADH + H+ (R03815, EC 1.8.1.4). Catalysed by dihydrolipoyl dehydrogenase: lpd (STSP1_01836), pdhD (STSP1_02310).
(4) From the substrate of step 2: Glycine + Tetrahydrofolate => Ammonia + 5,10-Methylenetetrahydrofolate. Glycine + Tetrahydrofolate + NAD+ <=> 5,10-Methylenetetrahydrofolate + Ammonia + CO2 + NADH + H+ (R01221, EC 1.4.1.27). Catalysed by dihydrolipoyl dehydrogenase: lpd, pdhD; glycine cleavage system T protein (aminomethyltransferase): gcvT.

Further reactions
* [Dihydrolipoyllysine-residue acetyltransferase] S-acetyldihydrolipoyllysine => Acetyl-CoA + Enzyme N6-(dihydrolipoyl)lysine. Acetyl-CoA + Enzyme N6-(dihydrolipoyl)lysine <=> CoA + [Dihydrolipoyllysine-residue acetyltransferase] S-acetyldihydrolipoyllysine (R02569, EC 2.3.1.12). Catalysed by pyruvate dehydrogenase E2 component (dihydrolipoyllysine-residue acetyltransferase): pdhC_1 (STSP1_00246), pdhC_2 (STSP1_00969).
* Enzyme N6-(dihydrolipoyl)lysine <=> Enzyme N6-(lipoyl)lysine. Enzyme N6-(dihydrolipoyl)lysine + NAD+ <=> Enzyme N6-(lipoyl)lysine + NADH + H+ (R07618, EC 1.8.1.4). Catalysed by dihydrolipoyl dehydrogenase: lpd, pdhD.

Compounds on the reference map, across all species
CO2; Ammonia; Pyruvate; Acetyl-CoA; 2-Oxoglutarate; Glycine; Thiamin diphosphate; Succinyl-CoA; Tetrahydrofolate; 3-Methyl-2-oxobutanoic acid; 5,10-Methylenetetrahydrofolate; 4-Methyl-2-oxopentanoate; 2-Oxoadipate; Glutaryl-CoA; 2-Methylpropanoyl-CoA; (S)-3-Methyl-2-oxopentanoic acid; [Protein]-S8-aminomethyldihydrolipoyllysine; Octanoyl-CoA; Lipoylprotein; Dihydrolipoate; 3-Methylbutanoyl-CoA; Dihydrolipoylprotein; 2-(alpha-Hydroxyethyl)thiamine diphosphate; 3-Carboxy-1-hydroxypropyl-ThPP; Octanoyl-[acp]; [Dihydrolipoyllysine-residue succinyltransferase] S-glutaryldihydrolipoyllysine; Octanoic acid; Enzyme N6-(lipoyl)lysine; Enzyme N6-(dihydrolipoyl)lysine; 3-Methyl-1-hydroxybutyl-ThPP; [Dihydrolipoyllysine-residue (2-methylpropanoyl)transferase] S-(3-methylbutanoyl)dihydrolipoyllysine; 2-Methyl-1-hydroxypropyl-ThPP; [Dihydrolipoyllysine-residue (2-methylpropanoyl)transferase] S-(2-methylpropanoyl)dihydrolipoyllysine; 2-Methyl-1-hydroxybutyl-ThPP; [Dihydrolipoyllysine-residue (2-methylpropanoyl)transferase] S-(2-methylbutanoyl)dihydrolipoyllysine; (S)-2-Methylbutanoyl-CoA; Lipoyl-AMP; (R)-Lipoate; [Dihydrolipoyllysine-residue succinyltransferase] S-succinyldihydrolipoyllysine; [Dihydrolipoyllysine-residue acetyltransferase] S-acetyldihydrolipoyllysine; [Glycine cleavage system H]-N6-octanoyl-L-lysine; [Lipoyl-carrier protein E2]-N6-octanoyl-L-lysine; Dihydrolipoyl-AMP; 4-Carboxy-1-hydroxybutyryl-ThPP

Modules complete in this genome
* Pyruvate oxidation, pyruvate => acetyl-CoA (M00307)
* Lipoic acid biosynthesis, plants and bacteria, octanoyl-ACP => dihydrolipoyl-E2/H (M00881)

Related pathways
* Citrate cycle (TCA cycle); Fatty acid biosynthesis; Glycine, serine and threonine metabolism; Valine, leucine and isoleucine degradation; Lysine degradation; Pyruvate metabolism
